Organism: Brevundimonas bullata. Proteins placed by automatic annotation (unreviewed entries).

Sub-pathway: L-glutamate 5-semialdehyde from L-glutamate
Step 1 of 2: glutamate 5-kinase (EC 2.7.2.11). Genes: proB (HNP32_000878, A0A7W7N3C4)
  L-glutamate + ATP = L-glutamyl 5-phosphate + ADP [RHEA:14877]
Step 2 of 2: glutamate-5-semialdehyde dehydrogenase (EC 1.2.1.41). Genes: proA (HNP32_000877, A0A7W7N2A0)
  L-glutamate 5-semialdehyde + phosphate + NADP(+) = L-glutamyl 5-phosphate + NADPH + H(+) [RHEA:19541]

Sub-pathway: L-proline from L-glutamate 5-semialdehyde
Step 1 of 1: pyrroline-5-carboxylate reductase (EC 1.5.1.2). Genes: proC (HNP32_002401, A0A7W7IR02)
  L-proline + NADP(+) = (S)-1-pyrroline-5-carboxylate + NADPH + 2 H(+) [RHEA:14109]
  L-proline + NAD(+) = (S)-1-pyrroline-5-carboxylate + NADH + 2 H(+) [RHEA:14105]

Pathway: L-proline biosynthesis (amino-acid biosynthesis) in Brevundimonas bullata.
